MapMan bin: Cell wall organisation > cutin and suberin > cuticular lipid formation > monoacylglyceryl ester monomer biosynthesis
Species: Triticum dicoccoides
Database: MapMan bin assignment (PLAZA 5.0)
Identifier: 21.9.1.5
Parent bin: Cell wall organisation > cutin and suberin > cuticular lipid formation
Child terms with annotated genes: Cell wall organisation > cutin and suberin > cuticular lipid formation > monoacylglyceryl ester monomer biosynthesis > cutin sn-glycerol-3-phosphate acyltransferase (2); Cell wall organisation > cutin and suberin > cuticular lipid formation > monoacylglyceryl ester monomer biosynthesis > suberin sn-glycerol-3-phosphate acyltransferase (1)

Cell wall organisation > cutin and suberin > cuticular lipid formation > monoacylglyceryl ester monomer biosynthesis > cutin sn-glycerol-3-phosphate acyltransferase (2):
- LOC119269624 (glycerol-3-phosphate 2-O-acyltransferase 6-like)
- LOC119277640 (glycerol-3-phosphate 2-O-acyltransferase 6-like)

Cell wall organisation > cutin and suberin > cuticular lipid formation > monoacylglyceryl ester monomer biosynthesis > suberin sn-glycerol-3-phosphate acyltransferase (1):
TRIDC1AG042180
